Organism: Bizionia saleffrena. Proteins placed by automatic annotation (unreviewed entries).

Member: phenylacetate--CoA ligase (EC 6.2.1.30). Genes: ES676_11155 (A0A8H2LBF5)
  2-phenylacetate + ATP + CoA = phenylacetyl-CoA + AMP + diphosphate [RHEA:20956]

Pathway: phenylacetate degradation (aromatic compound metabolism) in Bizionia saleffrena.
